A KEGG organism pathway
Organism: Providencia sp. TYF-12 (Prokaryotes > Bacteria > Enterobacteria > Providencia)
Genes are placed on KEGG's reference pathway by orthology. The organism may not use every step.
Only part of this genome's gene assignments is listed here.

## Reaction sequence 1
1) beta-D-Glucose 6-phosphate => D-Glucono-1,5-lactone 6-phosphate. beta-D-Glucose 6-phosphate + NADP+ <=> D-Glucono-1,5-lactone 6-phosphate + NADPH + H+ (R02736, EC 1.1.1.363, 1.1.1.49). Catalysed by glucose-6-phosphate 1-dehydrogenase: zwf (ABE954_11915). Alternatively: beta-D-Glucose 6-phosphate + NAD+ <=> D-Glucono-1,5-lactone 6-phosphate + NADH + H+ (R10907, EC 1.1.1.363). Catalysed by glucose-6-phosphate 1-dehydrogenase: zwf.
2) D-Glucono-1,5-lactone 6-phosphate => 6-Phospho-D-gluconate. D-Glucono-1,5-lactone 6-phosphate + H2O <=> 6-Phospho-D-gluconate (R02035, EC 3.1.1.31). Catalysed by 6-phosphogluconolactonase: pgl (ABE954_15990).
3) 6-Phospho-D-gluconate => D-Ribulose 5-phosphate. 6-Phospho-D-gluconate + NADP+ <=> D-Ribulose 5-phosphate + CO2 + NADPH + H+ (R01528, EC 1.1.1.44). Catalysed by 6-phosphogluconate dehydrogenase: gndA (ABE954_15680). Alternatively: 6-Phospho-D-gluconate + NAD+ <=> D-Ribulose 5-phosphate + CO2 + NADH + H+ (R10221, EC 1.1.1.343). Catalysed by 6-phosphogluconate dehydrogenase: gndA.

## Reaction sequence 2 (genes listed for only part of it)
1) D-Fructose 6-phosphate + D-Glyceraldehyde 3-phosphate <=> D-Erythrose 4-phosphate + D-Xylulose 5-phosphate (R01067, EC 2.2.1.1). Catalysed by transketolase: tkt (ABE954_04130), tkt (ABE954_13105).
2) D-Erythrose 4-phosphate + D-Fructose 6-phosphate <=> Sedoheptulose 7-phosphate + D-Glyceraldehyde 3-phosphate. Sedoheptulose 7-phosphate + D-Glyceraldehyde 3-phosphate <=> D-Erythrose 4-phosphate + D-Fructose 6-phosphate (R08575, EC 2.2.1.2). Catalysed by transaldolase: tal (ABE954_03565).
3) Sedoheptulose 7-phosphate + D-Glyceraldehyde 3-phosphate <=> D-Ribose 5-phosphate + D-Xylulose 5-phosphate (R01641, EC 2.2.1.1). Catalysed by transketolase: tkt.
4) D-Xylulose 5-phosphate <=> D-Ribulose 5-phosphate. Reaction R01529.
5) D-Ribulose 5-phosphate <=> D-Ribose 5-phosphate. D-Ribose 5-phosphate <=> D-Ribulose 5-phosphate (R01056, EC 5.3.1.6). Catalysed by ribose 5-phosphate isomerase A: rpiA (ABE954_07095); ribose 5-phosphate isomerase B: rpiB (ABE954_13100).

## Reaction sequence 3
1) beta-D-Glucose 6-phosphate => D-Glucono-1,5-lactone 6-phosphate. Reaction R02736 (zwf), as in step 1 of reaction sequence 1.
2) D-Glucono-1,5-lactone 6-phosphate => 6-Phospho-D-gluconate. Reaction R02035 (pgl), as in step 2 of reaction sequence 1.
3) 6-Phospho-D-gluconate => 2-Dehydro-3-deoxy-6-phospho-D-gluconate. 6-Phospho-D-gluconate <=> 2-Dehydro-3-deoxy-6-phospho-D-gluconate + H2O (R02036, EC 4.2.1.12). Catalysed by phosphogluconate dehydratase: edd (ABE954_02210).
4) 2-Dehydro-3-deoxy-6-phospho-D-gluconate <=> D-Glyceraldehyde 3-phosphate + Pyruvate (R05605, EC 4.1.2.14). Catalysed by 2-dehydro-3-deoxyphosphogluconate aldolase / (4S)-4-hydroxy-2-oxoglutarate aldolase: ABE954_02205.

## Reaction sequence 4 (genes listed for only part of it)
1) beta-D-Glucose 6-phosphate => D-Glucono-1,5-lactone 6-phosphate. Reaction R02736 (zwf), as in step 1 of reaction sequence 1. Alternatively: Reaction R10907 (zwf), as in step 1 of reaction sequence 1.
2) D-Glucono-1,5-lactone 6-phosphate => 6-Phospho-D-gluconate. Reaction R02035 (pgl), as in step 2 of reaction sequence 1.
3) 6-Phospho-D-gluconate => D-Ribulose 5-phosphate. Reaction R01528 (gndA), as in step 3 of reaction sequence 1. Alternatively: Reaction R10221 (gndA), as in step 3 of reaction sequence 1.
4) D-Ribulose 5-phosphate <=> D-Xylulose 5-phosphate. Reaction R01529.
5) From the product of step 3: D-Ribulose 5-phosphate <=> D-Ribose 5-phosphate. Reaction R01056 (rpiA, rpiB), as in step 5 of reaction sequence 2.
6) D-Ribose 5-phosphate + D-Xylulose 5-phosphate <=> Sedoheptulose 7-phosphate + D-Glyceraldehyde 3-phosphate. Reaction R01641 (tkt), as in step 3 of reaction sequence 2.
7) Sedoheptulose 7-phosphate + D-Glyceraldehyde 3-phosphate <=> D-Erythrose 4-phosphate + D-Fructose 6-phosphate. Reaction R08575 (tal), as in step 2 of reaction sequence 2.
8) D-Erythrose 4-phosphate + D-Xylulose 5-phosphate <=> D-Fructose 6-phosphate + D-Glyceraldehyde 3-phosphate. Reaction R01067 (tkt), as in step 1 of reaction sequence 2.
9) D-Fructose 6-phosphate <=> alpha-D-Glucose 6-phosphate. alpha-D-Glucose 6-phosphate <=> D-Fructose 6-phosphate (R13199, EC 5.3.1.9). Catalysed by glucose-6-phosphate isomerase: pgi (ABE954_02260).
10) alpha-D-Glucose 6-phosphate <=> beta-D-Glucose 6-phosphate (R02739, EC 5.3.1.9). Catalysed by glucose-6-phosphate isomerase: pgi.

## Further reactions
- D-Fructose 6-phosphate => D-Fructose 1,6-bisphosphate. ATP + D-Fructose 6-phosphate <=> ADP + D-Fructose 1,6-bisphosphate (R00756, EC 2.7.1.11). Catalysed by 6-phosphofructokinase 1: pfkA (ABE954_21335).
- D-Ribose 5-phosphate <=> 5-Phospho-alpha-D-ribose 1-diphosphate. ATP + D-Ribose 5-phosphate <=> AMP + 5-Phospho-alpha-D-ribose 1-diphosphate (R01049, EC 2.7.6.1). Catalysed by ribose-phosphate pyrophosphokinase: prs (ABE954_12175).
- D-Fructose 1,6-bisphosphate => D-Fructose 6-phosphate. D-Fructose 1,6-bisphosphate + H2O <=> D-Fructose 6-phosphate + Orthophosphate (R00762, EC 3.1.3.11). Catalysed by fructose-1,6-bisphosphatase II: glpX (ABE954_13370); fructose-1,6-bisphosphatase I: fbp (ABE954_20255).
- alpha-D-Glucose 6-phosphate <=> beta-D-Fructose 6-phosphate (R02740, EC 5.3.1.9). Catalysed by glucose-6-phosphate isomerase: pgi.
- D-Gluconic acid => 6-Phospho-D-gluconate. ATP + D-Gluconic acid <=> ADP + 6-Phospho-D-gluconate (R01737, EC 2.7.1.12). Catalysed by gluconokinase: gntK (ABE954_02375).
- D-Ribose <=> D-Ribose 5-phosphate. ATP + D-Ribose <=> ADP + D-Ribose 5-phosphate (R01051, EC 2.7.1.15). Catalysed by ribokinase: rbsK (ABE954_00290).
- alpha-D-Ribose 1-phosphate <=> D-Ribose 5-phosphate (R01057, EC 5.4.2.2, 5.4.2.7). Catalysed by phosphoglucomutase: pgm (ABE954_14895); phosphopentomutase: deoB (ABE954_03170).
- 2-Deoxy-D-ribose 1-phosphate <=> 2-Deoxy-D-ribose 5-phosphate (R02749, EC 5.4.2.7). Catalysed by phosphopentomutase: deoB.
- Deoxyribose <=> 2-Deoxy-D-ribose 5-phosphate. 2-Deoxy-D-ribose 5-phosphate + ADP <=> Deoxyribose + ATP (R02750, EC 2.7.1.15, 2.7.1.229). Catalysed by ribokinase: rbsK; deoxyribokinase: rbsK (ABE954_02655).

The pathway described above: Pentose phosphate pathway - Providencia sp. TYF-12
KEGG pathway prov00030
Class: Metabolism > Carbohydrate metabolism

The pentose phosphate pathway is a process of glucose turnover that produces NADPH as reducing equivalents and pentoses as essential parts of nucleotides. There are two different phases in the pathway. One is irreversible oxidative phase in which glucose-6P is converted to ribulose-5P by oxidative decarboxylation, and NADPH is generated. The other is reversible non-oxidative phase in which phosphorylated sugars are interconverted to generate xylulose-5P, ribulose-5P, and ribose-5P. Phosphoribosyl pyrophosphate (PRPP) formed from ribose-5P is an activated compound used in the biosynthesis of histidine and purine/pyrimidine nucleotides. This pathway map also shows the Entner-Doudoroff pathway where 6-P-gluconate is dehydrated and then cleaved into pyruvate and glyceraldehyde-3P.

## Modules complete in this genome
- PRPP biosynthesis, ribose-5P => PRPP (M00005)
- Pentose phosphate pathway, oxidative phase, glucose-6P => ribulose-5P (M00006)
- Pentose phosphate pathway, non-oxidative phase, fructose-6P => ribose-5P (M00007)
- Entner-Doudoroff pathway, glucose-6P => glyceraldehyde-3P + pyruvate (M00008)
